Proline degradation in Trichothermofontia sichuanensis B231

Genome GCF_026240635.1 (Cyanobacteriota); 2 of 2 orthologous groups present.

- AdhE, Succinate-semialdehyde dehydrogenase (COG1012; EC 1.2.1.16): OOK60_RS02010 (WP_265902398.1, 462 aa), OOK60_RS09260 (WP_265904046.1, 991 aa), OOK60_RS11055 (WP_265900565.1, 464 aa), OOK60_RS15735 (WP_265901439.1, 880 aa)
- PutA, Proline dehydrogenase (COG0506; EC 1.5.5.2): OOK60_RS09260 (WP_265904046.1, 991 aa)
